Pathway: Biosynthesis of siderophore group nonribosomal peptides - Roseomonas gilardii
KEGG pathway rgi01053
Organism: Roseomonas gilardii (Prokaryotes > Bacteria > Alphaproteobacteria > Roseomonas)
Projected from a reference pathway through KEGG orthologs, so not all of it need apply to this organism.
Class: Metabolism > Metabolism of terpenoids and polyketides

Reactions:
  Chorismate <=> Isochorismate (R01717, EC 5.4.4.2). Catalysed by isochorismate synthase: RGI145_01170.
  Isochorismate => (2S,3S)-2,3-Dihydro-2,3-dihydroxybenzoate. Isochorismate + H2O <=> (2S,3S)-2,3-Dihydro-2,3-dihydroxybenzoate + Pyruvate (R03037, EC 3.3.2.1). Catalysed by bifunctional isochorismate lyase / aryl carrier protein: RGI145_01180.
  (2S,3S)-2,3-Dihydro-2,3-dihydroxybenzoate => 2,3-Dihydroxybenzoate. (2S,3S)-2,3-Dihydro-2,3-dihydroxybenzoate + NAD+ <=> 2,3-Dihydroxybenzoate + NADH + H+ (R01505, EC 1.3.1.28). Catalysed by 2,3-dihydro-2,3-dihydroxybenzoate dehydrogenase: RGI145_01195.
  2,3-Dihydroxybenzoate => Enterochelin. 6 ATP + 3 2,3-Dihydroxybenzoate + 3 L-Serine <=> Enterochelin + 6 AMP + 6 Diphosphate (R07644, EC 6.3.2.14). Catalysed by bifunctional isochorismate lyase / aryl carrier protein: RGI145_01180; 2,3-dihydroxybenzoate---[aryl-carrier protein] ligase: entE (RGI145_01175); L-serine---[L-seryl-carrier protein] ligase: RGI145_01190.
